Ligand: Pag.A05G002437.1.v3.1
Organism: Populus alba x Populus glandulosa

Receptors in cell-cell communication lists:
- Pag.A02G001982.2.v3.1: listed by PlantPhoneDB; from orthologs
- Pag.A02G001982.3.v3.1: listed by PlantPhoneDB; from orthologs
- Pag.A02G002011.1.v3.1: listed by PlantPhoneDB; from orthologs
- Pag.A10G000540.3.v3.1: listed by PlantPhoneDB; from orthologs
- Pag.A10G000540.4.v3.1: listed by PlantPhoneDB; from orthologs
- Pag.A10G001393.1.v3.1: listed by PlantPhoneDB; from orthologs
- Pag.B01G000481.1.v3.1: listed by PlantPhoneDB; from orthologs
- Pag.B01G000481.2.v3.1: listed by PlantPhoneDB; from orthologs
- Pag.B01G000494.1.v3.1: listed by PlantPhoneDB; from orthologs
- Pag.B05G001361.1.v3.1: listed by PlantPhoneDB; from orthologs
- Pag.B06G002012.1.v3.1: listed by PlantPhoneDB; from orthologs
- Pag.B10G000835.9.v3.1: listed by PlantPhoneDB; from orthologs